One subsystem of AGORA2 Varibaculum cambriense DNF00696, a genome-scale metabolic model of Varibaculum cambriense DNF00696, version 2.01: 11 reactions and 12 genes.

1. ATP phosphoribosyltransferase, EC 2.4.2.17
   ATP + 5-Phospho-alpha-D-ribose 1-diphosphate => Diphosphate + 1-(5-Phosphoribosyl)-ATP  (cytosol)
   Genes: Varibaculum_cambriense_DNF00696__.RAST.CDS.1335
   MetaNetX MNXR68424

2. phosphoribosyl-ATP pyrophosphatase, EC 3.6.1.31
   H2O + 1-(5-Phosphoribosyl)-ATP => H+ + Diphosphate + 1-(5-Phosphoribosyl)-AMP  (cytosol)
   Genes: Varibaculum_cambriense_DNF00696__.RAST.CDS.1334 and Varibaculum_cambriense_DNF00696__.RAST.CDS.1248
   MetaNetX MNXR4426

3. phosphoribosyl-AMP cyclohydrolase, EC 3.5.4.19
   H2O + 1-(5-Phosphoribosyl)-AMP => 1-(5-Phosphoribosyl)-5-[(5-phosphoribosylamino)methylideneamino]imidazole-4-carboxamide  (cytosol)
   Genes: Varibaculum_cambriense_DNF00696__.RAST.CDS.1334 and Varibaculum_cambriense_DNF00696__.RAST.CDS.1248
   MetaNetX MNXR4424

4. 1-(5-phosphoribosyl)-5-[(5-phosphoribosylamino)methylideneamino)imidazole-4-carboxamide isomerase, EC 5.3.1.16
   1-(5-Phosphoribosyl)-5-[(5-phosphoribosylamino)methylideneamino]imidazole-4-carboxamide <=> 5-[(5-phospho-1-deoxyribulos-1-ylamino)methylideneamino]-1-(5-phosphoribosyl)imidazole-4-carboxamide  (cytosol)
   Genes: Varibaculum_cambriense_DNF00696__.RAST.CDS.248
   MetaNetX MNXR4439

5. Imidazole-glycerol-3-phosphate synthase, EC 2.4.2.-
   L-glutamine + 5-[(5-phospho-1-deoxyribulos-1-ylamino)methylideneamino]-1-(5-phosphoribosyl)imidazole-4-carboxamide => 5-Amino-1-(5-Phospho-D-ribosyl)imidazole-4-carboxamide + D-erythro-1-(Imidazol-4-yl)glycerol 3-phosphate + L-glutamate + H+  (cytosol)
   Genes: Varibaculum_cambriense_DNF00696__.RAST.CDS.1247 and Varibaculum_cambriense_DNF00696__.RAST.CDS.247
   MetaNetX MNXR31741

6. imidazoleglycerol-phosphate dehydratase, EC 4.2.1.19
   D-erythro-1-(Imidazol-4-yl)glycerol 3-phosphate => H2O + 3-(Imidazol-4-yl)-2-oxopropyl phosphate  (cytosol)
   Genes: Varibaculum_cambriense_DNF00696__.RAST.CDS.245
   MetaNetX MNXR3090

7. Histidinol-phosphate aminotransferase (EC 2.6.1.9)
   2-Oxoglutarate + L-Histidinol phosphate <=> L-glutamate + 3-(Imidazol-4-yl)-2-oxopropyl phosphate  (cytosol)
   Genes: Varibaculum_cambriense_DNF00696__.RAST.CDS.244 and Varibaculum_cambriense_DNF00696__.RAST.CDS.613
   MetaNetX MNXR31722

8. histidinol-phosphatase, EC 3.1.3.15
   H2O + L-Histidinol phosphate => L-Histidinol + phosphate  (cytosol)
   Genes: Varibaculum_cambriense_DNF00696__.RAST.CDS.139
   MetaNetX MNXR2969

9. L-histidinol:NAD+ oxidoreductase
   L-Histidinol + NAD+ <=> H+ + L-Histidinal + NADH  (cytosol)
   Genes: Varibaculum_cambriense_DNF00696__.RAST.CDS.242
   MetaNetX MNXR58251

10. L-histidinal:NAD+ oxidoreductase
   H2O + L-Histidinal + NAD+ => 2 H+ + L-histidine + NADH  (cytosol)
   Genes: Varibaculum_cambriense_DNF00696__.RAST.CDS.242
   MetaNetX MNXR59227

11. Imidazole Acetaldeyde Dehydrogenase, EC 1.2.1.3
   H2O + imidazole-4-acetaldehyde + NAD+ => 2 H+ + imidazol-4-ylacetate + NADH  (cytosol)
   Genes: Varibaculum_cambriense_DNF00696__.RAST.CDS.837
   Rhea 31062; KEGG R04065; MetaNetX MNXR95745

Genes: Varibaculum_cambriense_DNF00696__.RAST.CDS.1335, Varibaculum_cambriense_DNF00696__.RAST.CDS.242, Varibaculum_cambriense_DNF00696__.RAST.CDS.139, Varibaculum_cambriense_DNF00696__.RAST.CDS.244, Varibaculum_cambriense_DNF00696__.RAST.CDS.613, Varibaculum_cambriense_DNF00696__.RAST.CDS.1247, Varibaculum_cambriense_DNF00696__.RAST.CDS.247, Varibaculum_cambriense_DNF00696__.RAST.CDS.245, Varibaculum_cambriense_DNF00696__.RAST.CDS.837, Varibaculum_cambriense_DNF00696__.RAST.CDS.1334, Varibaculum_cambriense_DNF00696__.RAST.CDS.1248, Varibaculum_cambriense_DNF00696__.RAST.CDS.248

Subsystem: Histidine metabolism